A KEGG organism pathway
Organism: Prionailurus viverrinus (fishing cat) (Eukaryotes > Animals > Mammals > Carnivora)
Genes are placed on KEGG's reference pathway by orthology. The organism may not use every step.

[Genes]
* TYRO3 (125168868): tyrosine-protein kinase receptor TYRO3 isoform X1 [K05116; EC 2.7.10.1]
* CD209 (125148699): CD209 antigen [K06563]
* PHB1 (125158645): prohibitin 1 isoform X1 [K17080]
* HAVCR1 (125172791): hepatitis A virus cellular receptor 1 [K20413]
* MXRA8 (125172009): matrix remodeling-associated protein 8 [K24402]

This pathway is Virion - Flavivirus and Alphavirus - Prionailurus viverrinus (fishing cat).
KEGG pathway pviv03264
Class: Genetic Information Processing > Information processing in viruses
